Mycolic acid biosynthesis - Zobellia galactanivorans
KEGG pathway zga00074
Organism: Zobellia galactanivorans (Prokaryotes > Bacteria > Bacteroidota > Zobellia)
Projected from a reference pathway through KEGG orthologs, so not all of it need apply to this organism.
Class: Metabolism > Lipid metabolism

Mycolic acids are alpha-alkyl, beta-hydroxy long-chain fatty acids, which are essential components of the cell walls of mycobacteria and related bacteria such as Nocardia and Rhodococcus. The structures of mycolic acids are composed of a meromycolic chain and an alpha-branch. Functional groups and carbon chain lengths vary depending on the genus, species and strain levels of bacteria. Corynebacteria also synthesize mycolic acids, called corynomycolic acids, which are shorter and less modified than mycobacterial mycolic acids. In mycobacteria, the biosynthetic pathway starts with de novo synthesis and elongation of fatty acids by FAS I and FAS II, respectively. FAS II products undergo further elongation, desaturation and modification to produce meromycolic acids, while carboxylation of very-long-chain acyl-CoA further elongated by FAS I yields carboxyacyl-CoA (alpha-branch). Mycolic beta-ketoester formed by condensation of the activated meromycolic chain and the carboxylated acyl chain, upon reduction, leads to the mature mycolate, TMM (trehalose monomycolate). Mycolyltransferase (Ag85) then catalyzes the transfer of a mycolate from TMM to the cell wall arabinogalactan and to other TMMs to form mAGP and TDM (trehalose dimycolate), respectively.

Reactions
Malonyl-CoA + Acyl-carrier protein => Malonyl-[acyl-carrier protein]. Malonyl-CoA + Acyl-carrier protein <=> CoA + Malonyl-[acyl-carrier protein] (R01626, EC 2.3.1.39). Catalysed by [acyl-carrier-protein] S-malonyltransferase: fabD (ZOBELLIA_2406).

Other genes on the map
acpP1 (ZOBELLIA_1590): Acyl carrier protein [K02078]
acpP2 (ZOBELLIA_2064): Acyl carrier protein [K02078]
acpP3 (ZOBELLIA_2077): Acyl carrier protein [K02078]
acpP4 (ZOBELLIA_4383): Acyl carrier protein [K02078]
ACPD (ZOBELLIA_1485): Acyl-[acyl-carrier-protein] desaturase [K03921; EC 1.14.19.2, 1.14.19.11, 1.14.19.26]
